Organism: Mus musculus (translated from human by orthology)
Evidence: text mining, prediction, high-throughput screens or automatic expansion of pathway diagrams; not curated as such by hand

Text-mined or predicted regulation:
- Transcription factors without a cited paper, each regulates transcription of [this gene product]: Bcl3, Bclaf1, Esr1, Fos, Sin3a, Six5, Smarca4, Taf7 [ENCODE-proximal]; Brf2, Thap11, Zbtb33, Znf592 [ReMap, DoRothEA confidence D]; Cebpa, Ctcf, E2f4, Egr1, Foxa1, Foxp1, Gata3, Mitf, Stat1, Tfap2c [PAZAR, DoRothEA confidence D]; Ets1 [ENCODE-proximal, PAZAR, DoRothEA confidence D]

Target: Unk
Identifier: Q8BL48
Protein name: RING finger protein unkempt homolog